Transport, Inner Membrane in Aliifodinibius roseus DSM 21986
Subsystem of EMBL GEMs Aliifodinibius roseus DSM 21986, a genome-scale metabolic model of Aliifodinibius roseus DSM 21986. It holds 82 reactions and 22 genes.
The model file names no subsystems; reactions are grouped by the subsystem or pathway that their identifiers have in BiGG, VMH, KEGG or MetaCyc, so a group may be only a fragment of its pathway.

1. H+/Isovalerate symport (periplasm) (3MBt2pp)
   H+ [periplasm] + 3-Methylbutanoic acid [periplasm] → H+ [cytosol] + 3-Methylbutanoic acid [cytosol]
   Genes: WP_073059513.1

2. Na+/Isovalerate symport (periplasm) (3MBt4pp)
   Sodium [periplasm] + 3-Methylbutanoic acid [periplasm] → Sodium [cytosol] + 3-Methylbutanoic acid [cytosol]
   Genes: WP_073059513.1

3. 4 hydroxyphenylacetate transport in via proton symport periplasm (4HOXPACt2pp)
   H+ [periplasm] + 4-Hydroxyphenylacetate [periplasm] → H+ [cytosol] + 4-Hydroxyphenylacetate [cytosol]
   Genes: WP_073067717.1

4. N-acetylneuraminate proton symport (periplasm) (ACNAMt2pp)
   N-Acetylneuraminate [periplasm] + H+ [periplasm] → N-Acetylneuraminate [cytosol] + H+ [cytosol]
   Genes: WP_073062337.1

5. Acetate reversible transport via proton symport (periplasm) (ACt2rpp)
   Acetate [periplasm] + H+ [periplasm] ⇌ Acetate [cytosol] + H+ [cytosol]
   Genes: WP_073059513.1

6. Na+/Acetate symport (periplasm) (ACt4pp)
   Acetate [periplasm] + Sodium [periplasm] ⇌ Acetate [cytosol] + Sodium [cytosol]
   Genes: WP_073059513.1

7. D-alanyl-D-alanine (DalaDala) transport via ABC system (periplasm) (ALAALAabcpp)
   ATP [cytosol] + H2O [cytosol] + D-Alanyl-D-alanine [periplasm] → ADP [cytosol] + D-Alanyl-D-alanine [cytosol] + H+ [cytosol] + Phosphate [cytosol]

8. Aerobactin transport via ABC system (periplasm) (ARBTNabcpp)
   ATP [cytosol] + H2O [cytosol] + Aerobactin [periplasm] → ADP [cytosol] + Aerobactin [cytosol] + H+ [cytosol] + Phosphate [cytosol]

9. Arsenite transporter via sodium antiport (periplasm) (ASO3t4pp)
   Arsenite [cytosol] + Sodium [periplasm] → Sodium [cytosol] + Arsenite [periplasm]
   Genes: WP_073061267.1

10. L-aspartate transport in via proton symport (periplasm) (ASPt2pp)
   L-Aspartate [periplasm] + H+ [periplasm] → L-Aspartate [cytosol] + H+ [cytosol]
   Genes: WP_073059010.1

11. Butyrate transport via proton symport, reversible (periplasm) (BUTt2rpp)
   Butyrate (n-C4:0) [periplasm] + H+ [periplasm] ⇌ Butyrate (n-C4:0) [cytosol] + H+ [cytosol]
   Genes: WP_073059513.1

12. Butyrate transport via sodium symport (periplasm) (BUTt4pp)
   Butyrate (n-C4:0) [periplasm] + Sodium [periplasm] → Butyrate (n-C4:0) [cytosol] + Sodium [cytosol]
   Genes: WP_073059513.1

13. CO2 transporter via diffusion (periplasm) (CO2tpp)
   CO2 [periplasm] ⇌ CO2 [cytosol]
   Genes: none (spontaneous)

14. Copper transport via ABC system (periplasm) (CUabcpp), EC 3.6.3.4
   ATP [cytosol] + H2O [cytosol] + Cu2+ [periplasm] → ADP [cytosol] + Cu2+ [cytosol] + H+ [cytosol] + Phosphate [cytosol]
   Genes: WP_073059276.1

15. D-alanine transport in via proton symport (periplasm) (DALAt2pp)
   D-Alanine [periplasm] + H+ [periplasm] → D-Alanine [cytosol] + H+ [cytosol]

16. D-arabinose transport via proton antiport (periplasm) (DARBt3ipp)
   H+ [periplasm] + D Arabinose [cytosol] → H+ [cytosol] + D Arabinose [periplasm]
   Genes: WP_073066059.1

17. Ethanol reversible transport via diffusion (periplasm) (ETOHtrpp)
   Ethanol [periplasm] ⇌ Ethanol [cytosol]
   Genes: none (spontaneous)

18. Fatty-acid--CoA ligase (isobutanoate transport via vectoral Co-A coupling) (FACOAL40It2pp)
   ATP [cytosol] + CoA [cytosol] + H+ [periplasm] + Isobutyrate [periplasm] → AMP [cytosol] + H+ [cytosol] + Diphosphate [cytosol] + Isobutyryl-CoA [cytosol]

19. Enterochelin transport (secretion) (FEENTERtpp)
   Enterochelin [cytosol] + H+ [periplasm] → H+ [cytosol] + Enterochelin [periplasm]

20. Sn-glycerol-3-phosphoethanolamine transport via ABC system (periplasm) (G3PEabcpp)
   ATP [cytosol] + H2O [cytosol] + Sn-Glycero-3-phosphoethanolamine [periplasm] → ADP [cytosol] + Sn-Glycero-3-phosphoethanolamine [cytosol] + H+ [cytosol] + Phosphate [cytosol]

21. D-galactose transport in via proton symport (periplasm) (GALt2pp)
   D-Galactose [periplasm] + H+ [periplasm] → D-Galactose [cytosol] + H+ [cytosol]
   Genes: WP_073066613.1

22. D-galacturonate transport via proton symport, reversible (periplasm) (GALURt2rpp)
   D-Galacturonate [periplasm] + H+ [periplasm] ⇌ D-Galacturonate [cytosol] + H+ [cytosol]
   Genes: WP_073064756.1

23. D-gluconate transport via proton symport, reversible (periplasm) (GLCNt2rpp)
   D-Gluconate [periplasm] + H+ [periplasm] ⇌ D-Gluconate [cytosol] + H+ [cytosol]
   Genes: WP_073059098.1

24. D-glucose transport in via proton symport (periplasm) (GLCt2pp)
   D-Glucose [periplasm] + H+ [periplasm] → D-Glucose [cytosol] + H+ [cytosol]
   Genes: WP_073066613.1

25. D-glucuronate transport via proton symport, reversible (periplasm) (GLCURt2rpp)
   D-Glucuronate [periplasm] + H+ [periplasm] ⇌ D-Glucuronate [cytosol] + H+ [cytosol]
   Genes: WP_073064756.1

26. L-glutamate transport via proton symport, reversible (periplasm) (GLUt2rpp)
   L-Glutamate [periplasm] + H+ [periplasm] ⇌ L-Glutamate [cytosol] + H+ [cytosol]
   Genes: WP_073059010.1

27. Sn-Glycerol 3-phosphate transport via ABC system (periplasm) (GLYC3Pabcpp), EC 3.6.3.20
   ATP [cytosol] + H2O [cytosol] + Glycerol 3-phosphate [periplasm] → ADP [cytosol] + Glycerol 3-phosphate [cytosol] + H+ [cytosol] + Phosphate [cytosol]

28. Glycolate transport via proton symport, reversible (periplasm) (GLYCLTt2rpp)
   Glycolate [periplasm] + H+ [periplasm] ⇌ Glycolate [cytosol] + H+ [cytosol]
   Genes: WP_073066429.1

29. Glycerol transport via channel (periplasm) (GLYCtpp)
   Glycerol [cytosol] ⇌ Glycerol [periplasm]
   Genes: none (spontaneous)

30. H2O transport via diffusion (periplasm) (H2Otpp)
   H2O [periplasm] ⇌ H2O [cytosol]
   Genes: none (spontaneous)

31. Hydrogen transport diffusion (periplasm) (H2tpp)
   H2 [periplasm] ⇌ H2 [cytosol]
   Genes: none (spontaneous)

32. Na+/myo-inositol symporter (periplasm) (INOSTt4pp)
   Myo-Inositol [periplasm] + Sodium [periplasm] → Myo-Inositol [cytosol] + Sodium [cytosol]
   Genes: WP_073059101.1

33. L-lysine transport out via proton antiport (cytoplasm to periplasm) (LYSt3pp)
   L-Lysine [cytosol] + H+ [periplasm] → H+ [cytosol] + L-Lysine [periplasm]
   Genes: WP_073066237.1

34. Methanol reversible transport via diffusion (periplasm) (MEOHtrpp)
   Methanol [periplasm] ⇌ Methanol [cytosol]
   Genes: none (spontaneous)

35. Ammonium transport out via K+ antiport (periplasm) (NH4t4pp)
   Potassium [cytosol] + Ammonium [periplasm] → Ammonium [cytosol] + Potassium [periplasm]
   Genes: WP_073064859.1

36. Nitrate transport in via proton symport (periplasm) (NO3t2pp)
   H+ [periplasm] + Nitrate [periplasm] → H+ [cytosol] + Nitrate [cytosol]

37. Oxalate:Formate antiporter (periplasm) (OXFOt4pp)
   Formate [cytosol] + Oxalate [periplasm] ⇌ Oxalate [cytosol] + Formate [periplasm]

38. Phosphatidate transport via ABC system (n-C12:0, periplasm) (PA120abcpp)
   ATP [cytosol] + H2O [cytosol] + 1,2-didodecanoyl-sn-glycerol 3-phosphate [cytosol] → ADP [cytosol] + H+ [cytosol] + Phosphate [cytosol] + 1,2-didodecanoyl-sn-glycerol 3-phosphate [periplasm]
   Genes: WP_084088168.1 or WP_084088169.1

39. Phosphatidate transport via ABC system (n-C14:0, periplasm) (PA140abcpp)
   ATP [cytosol] + H2O [cytosol] + 1,2-ditetradecanoyl-sn-glycerol 3-phosphate [cytosol] → ADP [cytosol] + H+ [cytosol] + Phosphate [cytosol] + 1,2-ditetradecanoyl-sn-glycerol 3-phosphate [periplasm]
   Genes: WP_084088168.1 or WP_084088169.1

40. Phosphatidate transport via ABC system (n-C14:1, periplasm) (PA141abcpp)
   ATP [cytosol] + H2O [cytosol] + 1,2-ditetradec-7-enoyl-sn-glycerol 3-phosphate [cytosol] → ADP [cytosol] + H+ [cytosol] + Phosphate [cytosol] + 1,2-ditetradec-7-enoyl-sn-glycerol 3-phosphate [periplasm]
   Genes: WP_084088168.1 or WP_084088169.1

41. Phosphatidate transport via ABC system (n-C16:0, periplasm) (PA160abcpp)
   ATP [cytosol] + H2O [cytosol] + 1,2-dihexadecanoyl-sn-glycerol 3-phosphate [cytosol] → ADP [cytosol] + H+ [cytosol] + Phosphate [cytosol] + 1,2-dihexadecanoyl-sn-glycerol 3-phosphate [periplasm]
   Genes: WP_084088168.1 or WP_084088169.1

42. Phosphatidate transport via ABC system (n-C16:1, periplasm) (PA161abcpp)
   ATP [cytosol] + H2O [cytosol] + 1,2-dihexadec-9-enoyl-sn-glycerol 3-phosphate [cytosol] → ADP [cytosol] + H+ [cytosol] + Phosphate [cytosol] + 1,2-dihexadec-9-enoyl-sn-glycerol 3-phosphate [periplasm]
   Genes: WP_084088168.1 or WP_084088169.1

43. Phosphatidate transport via ABC system (n-C18:0, periplasm) (PA180abcpp)
   ATP [cytosol] + H2O [cytosol] + 1,2-dioctadecanoyl-sn-glycerol 3-phosphate [cytosol] → ADP [cytosol] + H+ [cytosol] + Phosphate [cytosol] + 1,2-dioctadecanoyl-sn-glycerol 3-phosphate [periplasm]
   Genes: WP_084088168.1 or WP_084088169.1

44. Phosphatidate transport via ABC system (n-C18:1, periplasm) (PA181abcpp)
   ATP [cytosol] + H2O [cytosol] + 1,2-dioctadec-11-enoyl-sn-glycerol 3-phosphate [cytosol] → ADP [cytosol] + H+ [cytosol] + Phosphate [cytosol] + 1,2-dioctadec-11-enoyl-sn-glycerol 3-phosphate [periplasm]
   Genes: WP_084088168.1 or WP_084088169.1

45. Phenylacetic acid transport via sodium symport MSF (PACt3)
   Sodium [periplasm] + Phenylacetic acid [periplasm] ⇌ Sodium [cytosol] + Phenylacetic acid [cytosol]

46. Phosphatidylethanolamine transport via ABC system (n-C12:0, periplasm) (PE120abcpp)
   ATP [cytosol] + H2O [cytosol] + Phosphatidylethanolamine (didodecanoyl, n-C12:0) [cytosol] → ADP [cytosol] + H+ [cytosol] + Phosphate [cytosol] + Phosphatidylethanolamine (didodecanoyl, n-C12:0) [periplasm]
   Genes: WP_084088168.1 or WP_084088169.1

47. Phosphatidylethanolamine transport via ABC system (n-C14:0, periplasm) (PE140abcpp)
   ATP [cytosol] + H2O [cytosol] + Phosphatidylethanolamine (ditetradecanoyl, n-C14:0) [cytosol] → ADP [cytosol] + H+ [cytosol] + Phosphate [cytosol] + Phosphatidylethanolamine (ditetradecanoyl, n-C14:0) [periplasm]
   Genes: WP_084088168.1 or WP_084088169.1

48. Phosphatidylethanolamine transport via ABC system (n-C14:1, periplasm) (PE141abcpp)
   ATP [cytosol] + H2O [cytosol] + Phosphatidylethanolamine (ditetradec-7-enoyl, n-C14:1) [cytosol] → ADP [cytosol] + H+ [cytosol] + Phosphate [cytosol] + Phosphatidylethanolamine (ditetradec-7-enoyl, n-C14:1) [periplasm]
   Genes: WP_084088168.1 or WP_084088169.1

49. Phosphatidylethanolamine transport via ABC system (n-C16:0, periplasm) (PE160abcpp)
   ATP [cytosol] + H2O [cytosol] + Phosphatidylethanolamine (dihexadecanoyl, n-C16:0) [cytosol] → ADP [cytosol] + H+ [cytosol] + Phosphate [cytosol] + Phosphatidylethanolamine (dihexadecanoyl, n-C16:0) [periplasm]
   Genes: WP_084088168.1 or WP_084088169.1

50. Phosphatidylethanolamine transport via ABC system (n-C16:1, periplasm) (PE161abcpp)
   ATP [cytosol] + H2O [cytosol] + Phosphatidylethanolamine (dihexadec-9enoyl, n-C16:1) [cytosol] → ADP [cytosol] + H+ [cytosol] + Phosphate [cytosol] + Phosphatidylethanolamine (dihexadec-9enoyl, n-C16:1) [periplasm]
   Genes: WP_084088168.1 or WP_084088169.1

51. Phosphatidylethanolamine transport via ABC system (n-C18:0, periplasm) (PE180abcpp)
   ATP [cytosol] + H2O [cytosol] + Phosphatidylethanolamine (dioctadecanoyl, n-C18:0) [cytosol] → ADP [cytosol] + H+ [cytosol] + Phosphate [cytosol] + Phosphatidylethanolamine (dioctadecanoyl, n-C18:0) [periplasm]
   Genes: WP_084088168.1 or WP_084088169.1

52. Phosphatidylethanolamine transport via ABC system (n-C18:1, periplasm) (PE181abcpp)
   ATP [cytosol] + H2O [cytosol] + Phosphatidylethanolamine (dioctadec-11-enoyl, n-C18:1) [cytosol] → ADP [cytosol] + H+ [cytosol] + Phosphate [cytosol] + Phosphatidylethanolamine (dioctadec-11-enoyl, n-C18:1) [periplasm]
   Genes: WP_084088168.1 or WP_084088169.1

53. Phosphatidylglycerol transport via ABC system (n-C12:0, periplasm) (PG120abcpp)
   ATP [cytosol] + H2O [cytosol] + Phosphatidylglycerol (didodecanoyl, n-C12:0) [cytosol] → ADP [cytosol] + H+ [cytosol] + Phosphate [cytosol] + Phosphatidylglycerol (didodecanoyl, n-C12:0) [periplasm]
   Genes: WP_084088168.1 or WP_084088169.1

54. Phosphatidylglycerol transport via ABC system (n-C14:0, periplasm) (PG140abcpp)
   ATP [cytosol] + H2O [cytosol] + Phosphatidylglycerol (ditetradecanoyl, n-C14:0) [cytosol] → ADP [cytosol] + H+ [cytosol] + Phosphate [cytosol] + Phosphatidylglycerol (ditetradecanoyl, n-C14:0) [periplasm]
   Genes: WP_084088168.1 or WP_084088169.1

55. Phosphatidylglycerol transport via ABC system (n-C14:1, periplasm) (PG141abcpp)
   ATP [cytosol] + H2O [cytosol] + Phosphatidylglycerol (ditetradec-7-enoyl, n-C14:1) [cytosol] → ADP [cytosol] + H+ [cytosol] + Phosphate [cytosol] + Phosphatidylglycerol (ditetradec-7-enoyl, n-C14:1) [periplasm]
   Genes: WP_084088168.1 or WP_084088169.1

56. Phosphatidylglycerol transport via ABC system (n-C16:0, periplasm) (PG160abcpp)
   ATP [cytosol] + H2O [cytosol] + Phosphatidylglycerol (dihexadecanoyl, n-C16:0) [cytosol] → ADP [cytosol] + H+ [cytosol] + Phosphate [cytosol] + Phosphatidylglycerol (dihexadecanoyl, n-C16:0) [periplasm]
   Genes: WP_084088168.1 or WP_084088169.1

57. Phosphatidylglycerol transport via ABC system (n-C16:1, periplasm) (PG161abcpp)
   ATP [cytosol] + H2O [cytosol] + Phosphatidylglycerol (dihexadec-9-enoyl, n-C16:1) [cytosol] → ADP [cytosol] + H+ [cytosol] + Phosphate [cytosol] + Phosphatidylglycerol (dihexadec-9-enoyl, n-C16:1) [periplasm]
   Genes: WP_084088168.1 or WP_084088169.1

58. Phosphatidylglycerol transport via ABC system (n-C18:0, periplasm) (PG180abcpp)
   ATP [cytosol] + H2O [cytosol] + Phosphatidylglycerol (dioctadecanoyl, n-C18:0) [cytosol] → ADP [cytosol] + H+ [cytosol] + Phosphate [cytosol] + Phosphatidylglycerol (dioctadecanoyl, n-C18:0) [periplasm]
   Genes: WP_084088168.1 or WP_084088169.1

59. Phosphatidylglycerol transport via ABC system (n-C18:1, periplasm) (PG181abcpp)
   ATP [cytosol] + H2O [cytosol] + Phosphatidylglycerol (dioctadec-11-enoyl, n-C18:1) [cytosol] → ADP [cytosol] + H+ [cytosol] + Phosphate [cytosol] + Phosphatidylglycerol (dioctadec-11-enoyl, n-C18:1) [periplasm]
   Genes: WP_084088168.1 or WP_084088169.1

60. Phosphatidylglycerophosphate transport via ABC system (n-C12:0, periplasm) (PGP120abcpp)
   ATP [cytosol] + H2O [cytosol] + Phosphatidylglycerophosphate (didodecanoyl, n-C12:0) [cytosol] → ADP [cytosol] + H+ [cytosol] + Phosphate [cytosol] + Phosphatidylglycerophosphate (didodecanoyl, n-C12:0) [periplasm]
   Genes: WP_084088168.1 or WP_084088169.1

61. Phosphatidylglycerophosphate transport via ABC system (n-C14:0, periplasm) (PGP140abcpp)
   ATP [cytosol] + H2O [cytosol] + Phosphatidylglycerophosphate (ditetradecanoyl, n-C14:0) [cytosol] → ADP [cytosol] + H+ [cytosol] + Phosphate [cytosol] + Phosphatidylglycerophosphate (ditetradecanoyl, n-C14:0) [periplasm]
   Genes: WP_084088168.1 or WP_084088169.1

62. Phosphatidylglycerophosphate transport via ABC system (n-C14:1, periplasm) (PGP141abcpp)
   ATP [cytosol] + H2O [cytosol] + Phosphatidylglycerophosphate (ditetradec-7-enoyl, n-C14:1) [cytosol] → ADP [cytosol] + H+ [cytosol] + Phosphate [cytosol] + Phosphatidylglycerophosphate (ditetradec-7-enoyl, n-C14:1) [periplasm]
   Genes: WP_084088168.1 or WP_084088169.1

63. Phosphatidylglycerophosphate transport via ABC system (n-C16:0, periplasm) (PGP160abcpp)
   ATP [cytosol] + H2O [cytosol] + Phosphatidylglycerophosphate (dihexadecanoyl, n-C16:0) [cytosol] → ADP [cytosol] + H+ [cytosol] + Phosphate [cytosol] + Phosphatidylglycerophosphate (dihexadecanoyl, n-C16:0) [periplasm]
   Genes: WP_084088168.1 or WP_084088169.1

64. Phosphatidylglycerophosphate transport via ABC system (n-C16:1, periplasm) (PGP161abcpp)
   ATP [cytosol] + H2O [cytosol] + Phosphatidylglycerophosphate (dihexadec-9-enoyl, n-C16:1) [cytosol] → ADP [cytosol] + H+ [cytosol] + Phosphate [cytosol] + Phosphatidylglycerophosphate (dihexadec-9-enoyl, n-C16:1) [periplasm]
   Genes: WP_084088168.1 or WP_084088169.1

65. Phosphatidylglycerophosphate transport via ABC system (n-C18:0, periplasm) (PGP180abcpp)
   ATP [cytosol] + H2O [cytosol] + Phosphatidylglycerophosphate (dioctadecanoyl, n-C18:0) [cytosol] → ADP [cytosol] + H+ [cytosol] + Phosphate [cytosol] + Phosphatidylglycerophosphate (dioctadecanoyl, n-C18:0) [periplasm]
   Genes: WP_084088168.1 or WP_084088169.1

66. Phosphatidylglycerophosphate transport via ABC system (n-C18:1, periplasm) (PGP181abcpp)
   ATP [cytosol] + H2O [cytosol] + Phosphatidylglycerophosphate (dioctadec-11-enoyl, n-C18:1) [cytosol] → ADP [cytosol] + H+ [cytosol] + Phosphate [cytosol] + Phosphatidylglycerophosphate (dioctadec-11-enoyl, n-C18:1) [periplasm]
   Genes: WP_084088168.1 or WP_084088169.1

67. Inorganic diphosphatase (one proton translocation) (periplasm) (PPA_1pp), EC 3.6.1.1
   H2O [cytosol] + Diphosphate [cytosol] → 2 Phosphate [cytosol] + H+ [periplasm]
   Genes: WP_073063838.1

68. H+/Propionate symporter (periplasm) (PPAt2pp)
   H+ [periplasm] + Propionate (n-C3:0) [periplasm] → H+ [cytosol] + Propionate (n-C3:0) [cytosol]
   Genes: WP_073059513.1

69. Na+/Propionate symporter (periplasm) (PPAt4pp)
   Sodium [periplasm] + Propionate (n-C3:0) [periplasm] → Sodium [cytosol] + Propionate (n-C3:0) [cytosol]
   Genes: WP_073059513.1

70. Pyruvate reversible transport via proton symport (periplasm) (PYRt2rpp)
   H+ [periplasm] + Pyruvate [periplasm] ⇌ H+ [cytosol] + Pyruvate [cytosol]
   Genes: WP_073059513.1

71. Pyruvate transport via sodium symport (PYRt4pp)
   Sodium [periplasm] + Pyruvate [periplasm] → Sodium [cytosol] + Pyruvate [cytosol]
   Genes: WP_073059513.1

72. D Tartrate facilitated transport periplasm (TARTRDtpp)
   D-tartrate [periplasm] ⇌ D-tartrate [cytosol]

73. Taurine transport via ABC system (periplasm) (TAURabcpp), EC 3.6.3.36
   ATP [cytosol] + H2O [cytosol] + Taurine [periplasm] → ADP [cytosol] + H+ [cytosol] + Phosphate [cytosol] + Taurine [cytosol]

74. UHBZ1t LPAREN pp RPAREN (UHBZ1t_pp)
   H+ [periplasm] + 4-Hydroxybenzoate [periplasm] ⇌ 4-Hydroxybenzoate [cytosol] + H+ [cytosol]

75. D-xylose transport in via proton symport (periplasm) (XYLt2pp)
   H+ [periplasm] + D-Xylose [periplasm] → H+ [cytosol] + D-Xylose [cytosol]
   Genes: WP_073066613.1 or WP_084088369.1

76. L-xylulose transport in via proton symport (periplasm) (XYLUt2pp)
   H+ [periplasm] + L-Xylulose [periplasm] → H+ [cytosol] + L-Xylulose [cytosol]

77. Arsenate reversible transport via symport (periplasm) (ASO4rt2rpp)
   H+ [periplasm] + Arsenate [periplasm] ⇌ Arsenate [cytosol] + H+ [cytosol]

78. Arsenate transporter via sodium antiport (periplasm) (ASO4t4pp)
   Arsenate [cytosol] + Sodium [periplasm] → Sodium [cytosol] + Arsenate [periplasm]
   Genes: WP_073061267.1

79. Citrate transport out via proton antiport (periplasm) (CITt3pp)
   Citrate [cytosol] + H+ [periplasm] → H+ [cytosol] + Citrate [periplasm]

80. Citrate transport via succinate antiport (periplasm) (CITt7pp)
   Succinate [cytosol] + Citrate [periplasm] → Citrate [cytosol] + Succinate [periplasm]
   Genes: WP_073066567.1

81. Indole transport via proton symport, irreversible (periplasm) (INDOLEt2pp)
   H+ [cytosol] + Indole [cytosol] → H+ [periplasm] + Indole [periplasm]
   Genes: WP_084088296.1 or (WP_073061891.1 and WP_084088296.1) or (WP_073061891.1 and WP_073063453.1 and WP_084088296.1)

82. Indole transport via proton symport, reversible (periplasm) (INDOLEt2rpp)
   H+ [periplasm] + Indole [periplasm] ⇌ H+ [cytosol] + Indole [cytosol]